Carbohydrate-active enzymes of one genome, by CAZy family (locus or protein name [GenBank protein]).
Glycoside Hydrolases (GH) in 13 proteins; GlycosylTransferases (GT) in 21 proteins; Polysaccharide Lyases (PL) in 1 proteins; Carbohydrate Esterases (CE) in 2 proteins; Carbohydrate-Binding Modules (CBM) in 5 proteins

GH1
  B7437_11605 [ATH58169.1]
  B7437_01375 [ATH56349.1]
GH13
  B7437_08165 [ATH57589.1]
  B7437_02425 [ATH56542.1]
GH32
  B7437_10715 [ATH58019.1]
GH73
  B7437_09580 [ATH57853.1]
  B7437_05340 [ATH57064.1]
  B7437_14275 [ATH58656.1]
  B7437_12210 [ATH58811.1]
GH170
  B7437_01005 [ATH58730.1]
GHnc
  B7437_11050 [ATH58077.1]
  B7437_13695 [ATH58551.1]
  B7437_07780 [ATH57515.1]
GT2
  B7437_14395 [ATH58679.1]
  B7437_03755 [ATH56771.1]
  B7437_01330 [ATH56341.1]
  B7437_13660 [ATH58545.1]
  B7437_03410 [ATH56705.1]
GT4
  B7437_00860 [ATH56256.1]
  B7437_00710 [ATH56226.1]
  B7437_03010 [ATH56633.1]
  B7437_07555 [ATH57475.1]
  B7437_14295 [ATH58660.1]
  B7437_03005 [ATH56632.1]
  B7437_05245 (fragment) [ATH57047.1]
GT8
  B7437_14290 [ATH58659.1]
GT26
  B7437_03390 [ATH56701.1]
GT28
  B7437_05130 [ATH57028.1]
  B7437_07355 [ATH57437.1]
GT51
  B7437_09325 [ATH57804.1]
  B7437_10245 [ATH57934.1]
  B7437_07515 [ATH57467.1]
GT119
  B7437_05660 [ATH57124.1]
  B7437_10990 [ATH58065.1]
PL8
  B7437_11670 [ATH58180.1]
CE4
  B7437_14405 [ATH58681.1]
CE9
  B7437_03740 [ATH56768.1]
CBM50
  B7437_00600 [ATH56207.1]
  B7437_07685 [ATH57498.1]
  B7437_04055 [ATH56828.1]
CBM50+CBM50
  B7437_03540 [ATH56731.1]
CBM50+CBM50+CBM50
  B7437_02370 [ATH56532.1]

Name of this entry: Staphylococcus aureus HZW450.